A KEGG organism pathway
Organism: Jeotgalibaca ciconiae (Prokaryotes > Bacteria > Bacilli > Jeotgalibaca)
Projected from a reference pathway through KEGG orthologs, so not all of it need apply to this organism.

Reactions:
  Phylloquinone => Phylloquinol. Phylloquinone + NADH + H+ <=> Phylloquinol + NAD+ (R03816, EC 1.6.5.2). Catalysed by NAD(P)H dehydrogenase (quinone): EJN90_09530.
  Menaquinone => Menaquinol. Menaquinone + H+ + NADH <=> Menaquinol + NAD+ (R02964, EC 1.6.5.2). Catalysed by NAD(P)H dehydrogenase (quinone): EJN90_09530.

The pathway described above: Ubiquinone and other terpenoid-quinone biosynthesis - Jeotgalibaca ciconiae
KEGG pathway jeh00130
Class: Metabolism > Metabolism of cofactors and vitamins

Ubiquinone (UQ), also called coenzyme Q, and plastoquinone (PQ) are electron carriers in oxidative phosphorylation and photosynthesis, respectively. The quinoid nucleus of ubiquinone is derived from the shikimate pathway; 4-hydroxybenzoate is directly formed from chorismate in bacteria, while it can be formed from either chorismate or tyrosine in yeast. The following biosynthesis of terpenoid moiety involves reactions of prenylation, decarboxylation, and three hydroxylations alternating with three methylations. The order of these reactions are somewhat different between bacteria and yeast. Phylloquinone (vitamin K1), menaquinone (vitamin K2), and tocopherol (vitamin E) are fat-soluble vitamins. Phylloquinone is a compound present in all photosynthetic plants serving as a cofactor for photosystem I-mediated electron transport. Menaquinone is an obligatory component of the electron-transfer pathway in bacteria.
